Pathway: Tyrosine metabolism - Candidatus Chlorohelix allophototropha
KEGG pathway call00350
Organism: Candidatus Chlorohelix allophototropha (Prokaryotes > Bacteria > Chloroflexota > Chlorohelix)
Derived from the reference map by orthology, which does not show that the pathway is active here.
Class: Metabolism > Amino acid metabolism

## Reactions
  L-Tyrosine <=> 3-(4-Hydroxyphenyl)pyruvate. L-Tyrosine + 2-Oxoglutarate <=> 3-(4-Hydroxyphenyl)pyruvate + L-Glutamate (R00734, EC 2.6.1.9). Catalysed by histidinol-phosphate aminotransferase: hisC (OZ401_001291), hisC (OZ401_003575).
  3-(4-Hydroxyphenyl)pyruvate => Homogentisate. 3-(4-Hydroxyphenyl)pyruvate + Oxygen <=> Homogentisate + CO2 (R02521, EC 1.13.11.27). Catalysed by 4-hydroxyphenylpyruvate dioxygenase: hppD (OZ401_003561).
  3,4-Dihydroxy-L-phenylalanine => Dopamine. 3,4-Dihydroxy-L-phenylalanine <=> Dopamine + CO2 (R02080, EC 4.1.1.28). Catalysed by aromatic-L-amino-acid/L-tryptophan decarboxylase: OZ401_004331.
  L-Tyrosine => Tyramine. L-Tyrosine <=> Tyramine + CO2 (R00736, EC 4.1.1.28). Catalysed by aromatic-L-amino-acid/L-tryptophan decarboxylase: OZ401_004331.
  Succinate semialdehyde => Succinate. Succinate semialdehyde + NAD+ + H2O <=> Succinate + NADH + H+ (R00713, EC 1.2.1.16). Catalysed by succinate-semialdehyde dehydrogenase / glutarate-semialdehyde dehydrogenase: OZ401_004681.
  Succinate semialdehyde => Succinate. Succinate semialdehyde + NADP+ + H2O <=> Succinate + NADPH + H+ (R00714, EC 1.2.1.16, 1.2.1.79). Catalysed by succinate-semialdehyde dehydrogenase / glutarate-semialdehyde dehydrogenase: OZ401_004681.
  3,4-Dihydroxyphenylethyleneglycol <=> 3,4-Dihydroxymandelaldehyde. 3,4-Dihydroxyphenylethyleneglycol + NAD+ <=> 3,4-Dihydroxymandelaldehyde + NADH + H+ (R04880, EC 1.1.1.1). Catalysed by alcohol dehydrogenase, propanol-preferring: OZ401_001369.
